Cysteine biosynthesis in Anabaena cylindrica PCC 7122

Genome GCF_000317695.1 (Cyanobacteriota); 6 of 8 orthologous groups present.

- MET3, Sulfate adenylyltransferase small subunit (COG2046; EC 2.7.7.4): ANACY_RS13395 (WP_015214773.1, 393 aa)
  sulfate + ATP + H(+) = adenosine 5'-phosphosulfate + diphosphate
- CysC, Adenylylsulfate kinase (COG0529; EC 2.7.1.25): ANACY_RS18750 (WP_280514238.1, 197 aa)
  adenosine 5'-phosphosulfate + ATP = 3'-phosphoadenylyl sulfate + ADP + H(+)
- CysH, Phosphoadenylyl sulfate (PAPS) reductase (COG0175; EC 1.8.4.8): ANACY_RS06570 (WP_242043057.1, 63 aa), ANACY_RS23305 (WP_015216683.1, 234 aa), ANACY_RS23970 (WP_015216817.1, 541 aa)
  [thioredoxin]-disulfide + sulfite + adenosine 3',5'-bisphosphate + 2 H(+) = [thioredoxin]-dithiol + 3'-phosphoadenylyl sulfate
- CysI, Sulfite reductase beta subunit (hemoprotein) (COG0155; EC 1.8.1.2): ANACY_RS07370 (WP_015213651.1, 516 aa), ANACY_RS25340 (WP_015217091.1, 516 aa), ANACY_RS27550 (WP_015217525.1, 637 aa)
  hydrogen sulfide + 3 NADP(+) + 3 H2O = sulfite + 3 NADPH + 4 H(+)
- CysE, Serine acetyltransferase (COG1045; EC 2.3.1.30): ANACY_RS01040 (WP_015212477.1, 242 aa), ANACY_RS02370 (WP_015212735.1, 254 aa), ANACY_RS04970 (WP_015213235.1, 250 aa)
  L-serine + acetyl-CoA = O-acetyl-L-serine + CoA
- CysK, Cysteine synthase (COG0031; EC 2.5.1.47): ANACY_RS06130 (WP_015213427.1, 320 aa), ANACY_RS14315 (WP_015214943.1, 363 aa), ANACY_RS17160 (WP_015215483.1, 320 aa), ANACY_RS19120 (WP_015215862.1, 324 aa), ANACY_RS24330 (WP_015216889.1, 313 aa), ANACY_RS28470 (WP_015364245.1, 364 aa)
  O-acetyl-L-serine + hydrogen sulfide = L-cysteine + acetate
Not found in this genome: CysN (COG2895), CysJ (COG0369)
